A KEGG organism pathway
Organism: Cellulomonas chengniuliangii (Prokaryotes > Bacteria > Actinomycetota > Cellulomonas)
Genes are placed on KEGG's reference pathway by orthology. The organism may not use every step.

Genes
NP064_04815: undecaprenyl/decaprenyl-phosphate alpha-N-acetylglucosaminyl 1-phosphate transferase [K02851; EC 2.7.8.33, 2.7.8.35]
cysE (NP064_10695): serine O-acetyltransferase [K00640; EC 2.3.1.30]

This pathway is Exopolysaccharide biosynthesis - Cellulomonas chengniuliangii.
KEGG pathway cche00543
Class: Metabolism > Glycan biosynthesis and metabolism
